One subsystem of EMBL GEMs Nonlabens marinus S1 08, a genome-scale metabolic model of Nonlabens marinus S1 08: 15 reactions and 15 genes.
The model file names no subsystems; reactions are grouped by the subsystem or pathway that their identifiers have in BiGG, VMH, KEGG or MetaCyc, so a group may be only a fragment of its pathway.

reaction | equation | compartment | EC | gene rule | PMID
Acetylornithine transaminase | N2-Acetyl-L-ornithine + 2-Oxoglutarate <=> N-Acetyl-L-glutamate 5-semialdehyde + L-Glutamate | cytosol | 2.6.1.11 | WP_041497223.1 | -
Glutamate 5-kinase | ATP + L-Glutamate => ADP + L-Glutamate 5-phosphate | cytosol | 2.7.2.11 | WP_052476919.1 | -
Glutamate-5-semialdehyde dehydrogenase | L-Glutamate 5-phosphate + H+ + NADPH => L-Glutamate 5-semialdehyde + NADP+ + Phosphate | cytosol | 1.2.1.41 | WP_041496791.1 | -
L-glutamate 5-semialdehyde dehydratase (spontaneous) | L-Glutamate 5-semialdehyde => 1-Pyrroline-5-carboxylate + H+ + H2O | cytosol | - | none (spontaneous) | -
1-pyrroline-5-carboxylate dehydrogenase | 1-Pyrroline-5-carboxylate + 2 H2O + NAD+ => L-Glutamate + H+ + NADH | cytosol | 1.5.1.12 | WP_041495945.1 | -
Pyrroline-5-carboxylate reductase | 1-Pyrroline-5-carboxylate + 2 H+ + NADPH => NADP+ + L-Proline | cytosol | 1.5.1.2 | WP_041496789.1 | -
Aminopeptidase (pro-gly) | H2O + L-Prolinylglycine => Glycine + L-Proline | cytosol | - | WP_041495840.1 or WP_041497052.1 | -
Arginine decarboxylase | L-Arginine + H+ => Agmatine + CO2 | cytosol | 4.1.1.19 | WP_041495087.1 | -
Agmatinase | Agmatine + H2O => Putrescine + Urea | cytosol | 3.5.3.11 | WP_041495089.1 | -
Putrescine Transaminase | 2-Oxoglutarate + Putrescine => 4-Aminobutanal + L-Glutamate | cytosol | 2.6.1.82 | - | -
Aminobutyraldehyde dehydrogenase | 4-Aminobutanal + H2O + NAD+ => 4-Aminobutanoate + 2 H+ + NADH | cytosol | 1.2.1.3 | WP_041496941.1 | -
Carbamoyl-phosphate synthase (glutamine-hydrolysing) | 2 ATP + L-Glutamine + H2O + Bicarbonate => 2 ADP + Carbamoyl phosphate + L-Glutamate + 2 H+ + Phosphate | cytosol | 6.3.5.5 | WP_041494954.1 or WP_041497085.1 or (WP_041494954.1 and WP_041497085.1) | -
Ornithine transaminase | 2-Oxoglutarate + Ornithine => L-Glutamate + L-Glutamate 5-semialdehyde | cytosol | 2.6.1.13 | WP_041496179.1 or WP_041497223.1 | -
Succinate-semialdehyde dehydrogenase (NAD) | H2O + NAD+ + Succinic semialdehyde => 2 H+ + NADH + Succinate | cytosol | 1.2.1.24 | WP_041495820.1 or WP_041496631.1 | -
Succinate-semialdehyde dehydrogenase (NADP) | H2O + NADP+ + Succinic semialdehyde => 2 H+ + NADPH + Succinate | cytosol | 1.2.1.79 | WP_041495820.1 or WP_041496631.1 | -

Genes: WP_041496941.1, WP_041497223.1, WP_041495089.1, WP_041495840.1, WP_041497052.1, WP_041495087.1, WP_041494954.1, WP_041497085.1, WP_041496791.1, WP_052476919.1, WP_041496179.1, WP_041495945.1, WP_041496789.1, WP_041495820.1, WP_041496631.1

Subsystem: Arginine and proline metabolism